Organism: Thalictrum thalictroides. Proteins placed by automatic annotation (unreviewed entries).

Member: glutamate synthase (NADH) (EC 1.4.1.14). Genes: FRX31_029249 (A0A7J6V976), FRX31_018923 (A0A7J6W3W8)
  2 L-glutamate + NAD(+) = L-glutamine + 2-oxoglutarate + NADH + H(+) [RHEA:13753]
Other members. Genes: FRX31_019417 (A0A7J6W393)

Pathway: nitrogen metabolism (energy metabolism) in Thalictrum thalictroides.
